L-serine biosynthesis II

Organism: Quercus lobata
Source: ValleyoakCyc enzyme list, placed on PMN pathways by enzyme name (computationally predicted pathway/genome database)
The source copy stores no step order; order and directions below are inferred from shared metabolites.

Identifier: PWY-8011
Synonyms: glycerate–serine pathway
Pathway class: L-serine Biosynthesis
Linked pathways: 3-phospho-D-glycerate -> glycolysis IV (plant cytosol)
Expected taxonomic range: Viridiplantae
Expected taxonomic range: Viridiplantae
References: PMID 29593770, 10970181, 9177031, 21205613, 23098902, 13385257, 4315933

Summary (from the reference record of this pathway):
General Background L-serine biosynthesis is a major metabolic pathway in many organisms. Its end product, L-serine, is not only used in protein synthesis, but also as a precursor for the biosynthesis of glycine, cysteine, tryptophan, and phospholipids. In addition, it directly or indirectly serves as a source of one-carbon units for the biosynthesis of various compounds. Three different L-serine biosynthetic pathways operate in plants. The best studied pathway occurs in relation to photorespiration, where serine is formed from two molecules of glycine. Another pathway, which operates in plastids and forms 3-phosphooxypyruvate as an intermediate, is described in L-serine biosynthesis I. The third pathway, described here, is initiated in the cytosol and involves a (R)-glycerate intermediate. Sbout This Pathway The glycerate–serine pathway is initiated in the cytosol by the enzyme EC 3.1.3.38, 3-phosphoglycerate phosphatase (PGA phosphatase). This enzyme, which has been described in 1971 [PMID 10970181], has not been studied since and the gene encoding it is not known yet. The enzyme has a broad specificity, but 3-phospho-D-glycerate is its preferred substrate. It is confined to the cytosol and is active at low pH (optimum pH 5.9). Its activity was found high in a C4 plant (sorghum), where serine formation via the photorespiratory pathway is very limited due to a low or absent photorespiration. So far PGA phosphatase has only been reported from plants. The second step of the pathway is catalyzed by isoforms of glycerate dehydrogenase/hydroxypyruvate reductases (HPRs). Three isoforms of hydroxypyruvate reductase have been described in plants - a peroxisomal form (HPR1) [PMID 9177031], a cytosolic form (HPR2) [PMID 3548703, 3281657, 16667010, 2039466, 18952776], and a plastidal form (HPR3) [PMID 16666441, 21205613]. While the cytosolic isoform is the most relevant to this cytosolic pathway, it is not impossible that the pathway occurs under certain conditions also in the peroxisome or plastid [PMID 29593770]. Enzymes catalyzing the last step of the pathway, aminotransferases that form L-serine from hydroxypyruvate, exist in the peroxisome, cytosol and plastid [PMID 21205613]. The reaction can proceed with either L-alanine (EC 2.6.1.51, serine—pyruvate transaminase) or glycine (EC 2.6.1.45, serine—glyoxylate transaminase) as the amino group donor. The Arabidopsis enzyme AGT1, which is classified as EC 2.6.1.14, asparagine—oxo-acid transaminase, can transaminate hydroxypyruvate using L-alanine, L-asparagine, glycine and other amino acids [PMID 23098902]. While the first enzyme of the pathway has so far been described only from plants, the later steps of the pathway, resulting in the production of L-serine from (R)-glycerate, have been described from animals [PMID 13385257] and bacteria [PMID 4315933].

Reaction steps:
1. H2O + 3-phospho-D-glycerate => D-glycerate + phosphate (EC 3.1.3.38; 3-PHOSPHOGLYCERATE-PHOSPHATASE-RXN; location: periplasm (sensu Gram-negative Bacteria))
   no enzyme is linked to this step in the database
2. D-glycerate + NAD(P)+ <=> hydroxypyruvate + NAD(P)H + H+ (EC 1.1.1.81; HYDROXYPYRUVATE-REDUCTASE-RXN)
   enzyme: hydroxypyruvate reductase, encoded by QL05P024961, QL05P025085, QL05P025094, QL06P001856, QL08P051301, QL08P051306, QL08P051313, QL08P051316, QL08P051344, QL11P050728, QL12P016208, QL12P016212, QL93P0336_0070, QL93P0336_0072
3. glycine + hydroxypyruvate <=> glyoxylate + L-serine (EC 2.6.1.45; SERINE-GLYOXYLATE-AMINOTRANSFERASE-RXN)
   enzyme: serine-glyoxylate aminotransferase, encoded by QL01P017697
4. L-alanine + hydroxypyruvate <=> pyruvate + L-serine (EC 2.6.1.51; SERINE--PYRUVATE-AMINOTRANSFERASE-RXN)
   no enzyme is linked to this step in the database
   follows step 2

Genes (15): QL05P024961, QL05P025085, QL05P025094, QL06P001856, QL08P051301, QL08P051306, QL08P051313, QL08P051316, QL08P051344, QL11P050728, QL12P016208, QL12P016212, QL93P0336_0070, QL93P0336_0072, AGT
